MapMan bin: Phytohormone action > signalling peptides > NCRP (non-cysteine-rich-peptide) category > CLE-TDIF-peptide activity > TDIF-peptide receptor (PXY)
Species: Sequoiadendron giganteum
Database: MapMan bin assignment (PLAZA 5.0)
Identifier: 11.10.1.9.2
Parent bin: Phytohormone action > signalling peptides > NCRP (non-cysteine-rich-peptide) category > CLE-TDIF-peptide activity

Genes assigned to this bin (3):
- SEGI_19534
- SEGI_31478
- SEGI_13264
